Organism: Sphingomonas changnyeongensis. Proteins placed by automatic annotation (unreviewed entries).

Sub-pathway: glycolate from 2-phosphoglycolate
Step 1 of 1: phosphoglycolate phosphatase (EC 3.1.3.18). Genes: GVO57_04920 (A0A7Z2S7F8)
  2-phosphoglycolate + H2O = glycolate + phosphate [RHEA:14369]

Pathway: glycolate biosynthesis (organic acid metabolism) in Sphingomonas changnyeongensis.
